Pathway: Arginine and proline metabolism - Pyxicephalus adspersus (African bullfrog)
KEGG pathway pads00330
Organism: Pyxicephalus adspersus (African bullfrog) (Eukaryotes > Animals > Amphibians > Anura)
Genes are placed on KEGG's reference pathway by orthology. The organism may not use every step.
Only part of this genome's gene assignments is listed here.
Class: Metabolism > Amino acid metabolism

Proline metabolism (module M00972, complete in this genome):
(1) L-Ornithine <=> L-Glutamate 5-semialdehyde. L-Ornithine + 2-Oxoglutarate <=> L-Glutamate 5-semialdehyde + L-Glutamate (R00667, EC 2.6.1.13). Catalysed by ornithine--oxo-acid transaminase: OAT (140339381).
(2) L-Glutamate 5-semialdehyde <=> (S)-1-Pyrroline-5-carboxylate. L-Glutamate 5-semialdehyde <=> (S)-1-Pyrroline-5-carboxylate + H2O (R03314). Non-enzymatic.
(3) (S)-1-Pyrroline-5-carboxylate <=> L-Proline. L-Proline + NAD+ <=> (S)-1-Pyrroline-5-carboxylate + NADH + H+ (R01248, EC 1.5.1.2). Catalysed by pyrroline-5-carboxylate reductase: PYCR1 (140325522), PYCR3 (140330428). Alternatively: L-Proline + NADP+ <=> (S)-1-Pyrroline-5-carboxylate + NADPH + H+ (R01251, EC 1.5.1.2). Catalysed by pyrroline-5-carboxylate reductase: PYCR1, PYCR3.
(4) L-Proline => (S)-1-Pyrroline-5-carboxylate. L-Proline + Quinone <=> (S)-1-Pyrroline-5-carboxylate + Hydroquinone (R01253, EC 1.5.5.2). Catalysed by proline dehydrogenase: PRODH (140332727).

Creatine pathway (module M00047, complete in this genome):
(1) L-Arginine <=> Guanidinoacetate. L-Arginine + Glycine <=> L-Ornithine + Guanidinoacetate (R00565, EC 2.1.4.1). Catalysed by glycine amidinotransferase: GATM (140324502).
(2) Guanidinoacetate => Creatine. S-Adenosyl-L-methionine + Guanidinoacetate <=> S-Adenosyl-L-homocysteine + Creatine (R01883, EC 2.1.1.2). Catalysed by guanidinoacetate N-methyltransferase: 140321150, GAMT (140327724).
(3) Creatine => Phosphocreatine. ATP + Creatine <=> ADP + Phosphocreatine (R01881, EC 2.7.3.2). Catalysed by creatine kinase: CKMT1A (140324529), CKB (140341870).
(4) Phosphocreatine => Creatinine. Phosphocreatine <=> Creatinine + Orthophosphate (R07420). Non-enzymatic.

Proline biosynthesis, glutamate => proline (module M00015, complete in this genome):
(1) L-Glutamate => L-Glutamyl 5-phosphate. ATP + L-Glutamate <=> ADP + L-Glutamyl 5-phosphate (R00239, EC 2.7.2.11). Catalysed by delta-1-pyrroline-5-carboxylate synthetase: ALDH18A1 (140339304).
(2) L-Glutamyl 5-phosphate => L-Glutamate 5-semialdehyde. L-Glutamate 5-semialdehyde + Orthophosphate + NADP+ <=> L-Glutamyl 5-phosphate + NADPH + H+ (R03313, EC 1.2.1.41). Catalysed by delta-1-pyrroline-5-carboxylate synthetase: ALDH18A1.
(3) L-Glutamate 5-semialdehyde <=> (S)-1-Pyrroline-5-carboxylate. L-Glutamate 5-semialdehyde <=> (S)-1-Pyrroline-5-carboxylate + H2O (R03314). Non-enzymatic.
(4) (S)-1-Pyrroline-5-carboxylate <=> L-Proline. Reaction R01251 (PYCR1, PYCR3), as in step 3 of module M00972.

Polyamine biosynthesis, arginine => ornithine => putrescine (module M00134, complete in this genome):
(1) L-Arginine => L-Ornithine. L-Arginine + H2O <=> L-Ornithine + Urea (R00551, EC 3.5.3.1). Catalysed by arginase: ARG1 (140328950), ARG2 (140342175).
(2) L-Ornithine => Putrescine. L-Ornithine <=> Putrescine + CO2 (R00670, EC 4.1.1.17). Catalysed by ornithine decarboxylase: ODC1 (140328158), AZIN2 (140335365).

Polyamine biosynthesis, arginine => agmatine => putrescine => spermidine (module M00133, partly present):
(1) L-Arginine => Agmatine. Reaction R00566.
(2) Agmatine => Putrescine. Reaction R01157.
(3) New starting compound: S-Adenosyl-L-methionine => S-Adenosylmethioninamine. S-Adenosyl-L-methionine + H+ <=> S-Adenosylmethioninamine + CO2 (R00178, EC 4.1.1.50). Catalysed by S-adenosylmethionine decarboxylase: AMD1 (140328872).
(4) S-Adenosylmethioninamine + Putrescine => Spermidine. S-Adenosylmethioninamine + Putrescine <=> 5'-Methylthioadenosine + Spermidine (R01920, EC 2.5.1.16). Catalysed by spermidine synthase: SRM (140340725).

Further reactions:
N4-Acetylaminobutanal => 4-Acetamidobutanoate. N4-Acetylaminobutanal + NAD+ + H2O <=> 4-Acetamidobutanoate + NADH + H+ (R05050, EC 1.2.1.3). Catalysed by aldehyde dehydrogenase (NAD+): 140326121, ALDH2 (140333878), ALDH3A2 (140334789), ALDH16A1 (140341147); aldehyde dehydrogenase family 9 member A1: ALDH9A1 (140336786); aldehyde dehydrogenase family 7 member A1: ALDH7A1 (140333974).
L-Glutamate 5-semialdehyde => L-Glutamate. L-Glutamate 5-semialdehyde + NADP+ + H2O <=> L-Glutamate + NADPH + H+ (R13148, EC 1.2.1.88). Catalysed by 1-pyrroline-5-carboxylate dehydrogenase: ALDH4A1 (140340487).
L-Arginine => N(omega)-Hydroxyarginine. L-Arginine + Oxygen + NADPH + H+ <=> N(omega)-Hydroxyarginine + NADP+ + H2O (R00558, EC 1.14.13.39). Catalysed by nitric-oxide synthase, brain: NOS1 (140333925); nitric-oxide synthase, inducible: NOS2 (140343177); nitric-oxide synthase, endothelial: NOS3 (140331790).
N(omega)-Hydroxyarginine => Nitric oxide. NADPH + 2 N(omega)-Hydroxyarginine + 2 Oxygen + H+ <=> NADP+ + 2 Nitric oxide + 2 L-Citrulline + 2 H2O (R00111, EC 1.14.13.39). Catalysed by nitric-oxide synthase, brain: NOS1; nitric-oxide synthase, inducible: NOS2; nitric-oxide synthase, endothelial: NOS3.
4-Guanidinobutanoate <=> 4-Aminobutanoate. 4-Guanidinobutanoate + H2O <=> 4-Aminobutanoate + Urea (R01990, EC 3.5.3.7). Catalysed by taurocyamine/4-guanidinobutanoate/3-guanidinopropanoate hydrolase: AGMAT (140340734).
4-Aminobutanoate => 4-Guanidinobutanoate. L-Arginine + 4-Aminobutanoate <=> L-Ornithine + 4-Guanidinobutanoate (R01989, EC 2.1.4.1). Catalysed by glycine amidinotransferase: GATM.
4-Aminobutanoate <=> Homocarnosine. ATP + L-Histidine + 4-Aminobutanoate <=> ADP + Orthophosphate + Homocarnosine (R01991, EC 6.3.2.11). Catalysed by carnosine synthase: CARNS1 (140338936).
4-Aminobutanoate => Homocarnosine. Homocarnosine + H2O <=> 4-Aminobutanoate + L-Histidine (R01992, EC 3.4.13.18, 3.4.13.20). Catalysed by beta-Ala-His dipeptidase: 140330927; cytosolic nonspecific dipeptidase: CNDP2 (140330926), 140330928.
Putrescine => 4-Aminobutyraldehyde. Putrescine + Oxygen + H2O <=> 4-Aminobutyraldehyde + Ammonia + Hydrogen peroxide (R01151, EC 1.4.3.22). Catalysed by diamine oxidase: 140331797.
4-Aminobutyraldehyde => 4-Aminobutanoate. 4-Aminobutyraldehyde + NADP+ + H2O <=> 4-Aminobutanoate + NADPH + H+ (R01986, EC 1.2.1.3). Catalysed by aldehyde dehydrogenase (NAD+): 140326121, ALDH2, ALDH3A2, ALDH16A1; aldehyde dehydrogenase family 9 member A1: ALDH9A1; aldehyde dehydrogenase family 7 member A1: ALDH7A1.
4-Aminobutyraldehyde => 4-Aminobutanoate. 4-Aminobutyraldehyde + NAD+ + H2O <=> 4-Aminobutanoate + NADH + H+ (R02549, EC 1.2.1.3). Catalysed by aldehyde dehydrogenase (NAD+): 140326121, ALDH2, ALDH3A2, ALDH16A1; aldehyde dehydrogenase family 9 member A1: ALDH9A1; aldehyde dehydrogenase family 7 member A1: ALDH7A1.
Putrescine => N-Acetylputrescine. Acetyl-CoA + Putrescine <=> CoA + N-Acetylputrescine (R01154, EC 2.3.1.57). Catalysed by diamine N-acetyltransferase: 140324872, SAT1 (140342290), SATL1 (140343141).
S-Adenosylmethioninamine + Spermidine => Spermine. S-Adenosylmethioninamine + Spermidine <=> 5'-Methylthioadenosine + Spermine (R02869, EC 2.5.1.22). Catalysed by spermine synthase: SMS (140342189).
L-Glutamate 5-semialdehyde => L-Glutamate. L-Glutamate 5-semialdehyde + NAD+ + H2O <=> L-Glutamate + NADH + H+ (R00245, EC 1.2.1.88). Catalysed by 1-pyrroline-5-carboxylate dehydrogenase: ALDH4A1.
(S)-1-Pyrroline-5-carboxylate => L-Glutamate. (S)-1-Pyrroline-5-carboxylate + NAD+ + 2 H2O <=> L-Glutamate + NADH + H+ (R00707, EC 1.2.1.88). Catalysed by 1-pyrroline-5-carboxylate dehydrogenase: ALDH4A1.
L-Proline => Hydroxyproline. L-Proline + 2-Oxoglutarate + Oxygen <=> Hydroxyproline + Succinate + CO2 (R01252, EC 1.14.11.2). Catalysed by prolyl 4-hydroxylase: P4HA2 (140323619), P4HA1 (140340047), P4HA3 (140341469).
Hydroxyproline => L-1-Pyrroline-3-hydroxy-5-carboxylate. Hydroxyproline + Quinone <=> L-1-Pyrroline-3-hydroxy-5-carboxylate + Hydroquinone (R03295, EC 1.5.5.3). Catalysed by hydroxyproline dehydrogenase: PRODH2 (140334961).
L-1-Pyrroline-3-hydroxy-5-carboxylate => Hydroxyproline. Hydroxyproline + NAD+ <=> L-1-Pyrroline-3-hydroxy-5-carboxylate + NADH + H+ (R03291, EC 1.5.1.2). Catalysed by pyrroline-5-carboxylate reductase: PYCR1, PYCR3.
L-1-Pyrroline-3-hydroxy-5-carboxylate => Hydroxyproline. Hydroxyproline + NADP+ <=> L-1-Pyrroline-3-hydroxy-5-carboxylate + NADPH + H+ (R03293, EC 1.5.1.2). Catalysed by pyrroline-5-carboxylate reductase: PYCR1, PYCR3.
L-4-Hydroxyglutamate semialdehyde => L-erythro-4-Hydroxyglutamate. L-erythro-4-Hydroxyglutamate + NADH + H+ <=> L-4-Hydroxyglutamate semialdehyde + NAD+ + H2O (R05051, EC 1.2.1.88). Catalysed by 1-pyrroline-5-carboxylate dehydrogenase: ALDH4A1.
L-erythro-4-Hydroxyglutamate => (4R)-4-Hydroxy-2-oxoglutarate. L-erythro-4-Hydroxyglutamate + 2-Oxoglutarate <=> (4R)-4-Hydroxy-2-oxoglutarate + L-Glutamate (R05052, EC 2.6.1.1). Catalysed by aspartate aminotransferase, cytoplasmic: 140322343, GOT1 (140339496); aspartate aminotransferase, mitochondrial: GOT2 (140338539).
(4R)-4-Hydroxy-2-oxoglutarate => Glyoxylate + Pyruvate. (4R)-4-Hydroxy-2-oxoglutarate <=> Pyruvate + Glyoxylate (R00471, EC 4.1.3.16). Catalysed by 4-hydroxy-2-oxoglutarate aldolase: HOGA1 (140339864).
L-1-Pyrroline-3-hydroxy-5-carboxylate => L-erythro-4-Hydroxyglutamate. L-1-Pyrroline-3-hydroxy-5-carboxylate + NAD+ + 2 H2O <=> L-erythro-4-Hydroxyglutamate + NADH + H+ (R04444, EC 1.2.1.88). Catalysed by 1-pyrroline-5-carboxylate dehydrogenase: ALDH4A1.
L-1-Pyrroline-3-hydroxy-5-carboxylate => L-erythro-4-Hydroxyglutamate. L-1-Pyrroline-3-hydroxy-5-carboxylate + NADP+ + 2 H2O <=> L-erythro-4-Hydroxyglutamate + NADPH + H+ (R04445, EC 1.2.1.88). Catalysed by 1-pyrroline-5-carboxylate dehydrogenase: ALDH4A1.
D-Proline => 1-Pyrroline-2-carboxylate. D-Proline + Oxygen <=> 1-Pyrroline-2-carboxylate + Hydrogen peroxide (R02894, EC 1.4.3.3). Catalysed by D-amino-acid oxidase: DAO (140333596).
Peptide => L-Proline. Peptide + H2O <=> L-Proline + Peptide (R00135, EC 3.4.11.5). Catalysed by cytosol aminopeptidase: LAP3 (140327169).
trans-3-Hydroxy-L-proline => 1-Pyrroline-2-carboxylate. trans-3-Hydroxy-L-proline <=> 1-Pyrroline-2-carboxylate + H2O (R04374, EC 4.2.1.77). Catalysed by trans-L-3-hydroxyproline dehydratase: L3HYPDH (140342606).

Modules complete in this genome:
Polyamine biosynthesis, arginine => ornithine => putrescine (M00134)
Creatine pathway (M00047)
Proline biosynthesis, glutamate => proline (M00015)
Proline degradation, proline => glutamate (M00970)
Proline metabolism (M00972)
